# beta-Alanine metabolism - Pseudomonas rhizophila
KEGG pathway prhz00410
Organism: Pseudomonas rhizophila (Prokaryotes > Bacteria > other Gammaproteobacteria > Pseudomonas)
Derived from the reference map by orthology, which does not show that the pathway is active here.
Class: Metabolism > Metabolism of other amino acids

[Pyrimidine degradation, uracil => beta-alanine, thymine => 3-aminoisobutanoate (module M00046, complete in this genome)]
Step 1: Uracil <=> 5,6-Dihydrouracil. 5,6-Dihydrouracil + NAD+ <=> Uracil + NADH + H+ (R00977, EC 1.3.1.1). Catalysed by dihydropyrimidine dehydrogenase (NAD+) subunit PreT: CRX69_04900; dihydropyrimidine dehydrogenase (NAD+) subunit PreA: CRX69_04895.
Step 2: 5,6-Dihydrouracil <=> 3-Ureidopropionate. 5,6-Dihydrouracil + H2O <=> 3-Ureidopropionate (R02269, EC 3.5.2.2). Catalysed by dihydropyrimidinase: hydA (CRX69_04905).
Step 3: 3-Ureidopropionate <=> beta-Alanine. 3-Ureidopropionate + H2O <=> beta-Alanine + CO2 + Ammonia (R00905, EC 3.5.1.6). Catalysed by beta-ureidopropionase / N-carbamoyl-L-amino-acid hydrolase: CRX69_04915.
Step 4: New starting compound: Thymine => (R)-5,6-Dihydrothymine. (R)-5,6-Dihydrothymine + NAD+ <=> Thymine + NADH + H+ (R11026, EC 1.3.1.1). Catalysed by dihydropyrimidine dehydrogenase (NAD+) subunit PreT: CRX69_04900; dihydropyrimidine dehydrogenase (NAD+) subunit PreA: CRX69_04895.
Step 5: (R)-5,6-Dihydrothymine => (R)-3-Ureidoisobutyrate. (R)-5,6-Dihydrothymine + H2O <=> (R)-3-Ureidoisobutyrate (R03055, EC 3.5.2.2). Catalysed by dihydropyrimidinase: hydA.
Step 6: (R)-3-Ureidoisobutyrate => (R)-3-Amino-2-methylpropanoate. (R)-3-Ureidoisobutyrate + H2O <=> (R)-3-Amino-2-methylpropanoate + CO2 + Ammonia (R04666, EC 3.5.1.6). Catalysed by beta-ureidopropionase / N-carbamoyl-L-amino-acid hydrolase: CRX69_04915.

[Further reactions]
- Propanoyl-CoA <=> Propenoyl-CoA. Electron-transferring flavoprotein + Propanoyl-CoA <=> Reduced electron-transferring flavoprotein + Propenoyl-CoA (R04432, EC 1.3.8.1). Catalysed by butyryl-CoA dehydrogenase: CRX69_17695.
- Propenoyl-CoA <=> 3-Hydroxypropionyl-CoA. 3-Hydroxypropionyl-CoA <=> Propenoyl-CoA + H2O (R03045, EC 4.2.1.17). Catalysed by enoyl-CoA hydratase: CRX69_17690; 3-hydroxyacyl-CoA dehydrogenase / enoyl-CoA hydratase / 3-hydroxybutyryl-CoA epimerase: CRX69_11185; 3-hydroxyacyl-CoA dehydrogenase / enoyl-CoA hydratase / 3-hydroxybutyryl-CoA epimerase / enoyl-CoA isomerase: fadB (CRX69_22180).
- 3-Oxopropanoate => Acetyl-CoA. 3-Oxopropanoate + CoA + NAD+ <=> Acetyl-CoA + CO2 + NADH + H+ (R00705, EC 1.2.1.18, 1.2.1.27). Catalysed by malonate-semialdehyde dehydrogenase (acetylating) / methylmalonate-semialdehyde dehydrogenase: mmsA (CRX69_23540), mmsA (CRX69_02875), mmsA (CRX69_04985).
- 3-Oxopropanoate => Acetyl-CoA. 3-Oxopropanoate + CoA + NADP+ <=> Acetyl-CoA + CO2 + NADPH + H+ (R00706, EC 1.2.1.18). Catalysed by malonate-semialdehyde dehydrogenase (acetylating) / methylmalonate-semialdehyde dehydrogenase: mmsA.
- 3-Oxopropanoate <=> beta-Alanine. L-Alanine + 3-Oxopropanoate <=> Pyruvate + beta-Alanine (R00907, EC 2.6.1.18). Catalysed by beta-alanine--pyruvate transaminase: CRX69_02870.
- beta-Alanine <=> 3-Oxopropanoate. beta-Alanine + 2-Oxoglutarate <=> 3-Oxopropanoate + L-Glutamate (R00908, EC 2.6.1.19). Catalysed by 4-aminobutyrate aminotransferase / (S)-3-amino-2-methylpropionate transaminase / 5-aminovalerate transaminase: gabT (CRX69_20620).
- beta-Alanine => Pantothenate. ATP + (R)-Pantoate + beta-Alanine <=> AMP + Diphosphate + Pantothenate (R02473, EC 6.3.2.1). Catalysed by pantoate--beta-alanine ligase: CRX69_22860.
- L-Aspartate => beta-Alanine. L-Aspartate <=> beta-Alanine + CO2 (R00489, EC 4.1.1.11). Catalysed by aspartate 1-decarboxylase: CRX69_22865.
- 3-Aminopropanal => beta-Alanine. 3-Aminopropanal + NAD+ + H2O <=> beta-Alanine + NADH + H+ (R00904, EC 1.2.1.3). Catalysed by aldehyde dehydrogenase (NAD+): CRX69_15605.
- 4-Aminobutyraldehyde => 4-Aminobutanoate. 4-Aminobutyraldehyde + NAD+ + H2O <=> 4-Aminobutanoate + NADH + H+ (R02549, EC 1.2.1.19, 1.2.1.3). Catalysed by aldehyde dehydrogenase (NAD+): CRX69_15605; aminobutyraldehyde dehydrogenase: CRX69_03470.

[Compounds on the reference map, across all species]
Acetyl-CoA; L-Aspartate; Malonyl-CoA; beta-Alanine; Propanoyl-CoA; Uracil; L-Histidine; 3-Oxopropanoate; Spermidine; 4-Aminobutanoate; Malonate; Carnosine; 5,6-Dihydrouracil; 4-Aminobutyraldehyde; Spermine; Propynoate; Pantothenate; Propenoyl-CoA; 1,3-Diaminopropane; 3-Hydroxypropanoate; N-Acetyl-beta-alanine; beta-Alanyl-N(pi)-methyl-L-histidine; beta-Alanyl-CoA; 3-Ureidopropionate; D-4'-Phosphopantothenate; Quinolinate; beta-Alanyl-L-arginine; beta-Alanyl-L-lysine; 3-Aminopropanal; 3-Hydroxypropionyl-CoA; beta-Nitropropanoate; 3-Aminopropiononitrile

[Modules complete in this genome]
- Pyrimidine degradation, uracil => beta-alanine, thymine => 3-aminoisobutanoate (M00046)

[Related pathways]
- Fatty acid biosynthesis; Pyrimidine metabolism; Alanine, aspartate and glutamate metabolism; Arginine and proline metabolism; Cyanoamino acid metabolism; Propanoate metabolism; Pantothenate and CoA biosynthesis
